MapMan bin: Multi-process regulation > Programmed Cell Death (PCD) system
Species: Solanum lycopersicum
Database: MapMan bin assignment (MapMan store resource 539)
Identifier: 27.2
Parent bin: Multi-process regulation
Child terms with annotated genes: Multi-process regulation > Programmed Cell Death (PCD) system > regulatory protein (LSD/LOL) (3); Multi-process regulation > Programmed Cell Death (PCD) system > regulatory protein (NSL1) (1); Multi-process regulation > Programmed Cell Death (PCD) system > vacuole-mediated cell death (25); Multi-process regulation > Programmed Cell Death (PCD) system > co-regulatory protein (GILP) (1); Multi-process regulation > Programmed Cell Death (PCD) system > suppressor (BI-1) (2); Multi-process regulation > Programmed Cell Death (PCD) system > suppressor (BON) (2); Multi-process regulation > Programmed Cell Death (PCD) system > co-suppressor (BAP) (1); Multi-process regulation > Programmed Cell Death (PCD) system > regulatory protein (PDCD5) (1); Multi-process regulation > Programmed Cell Death (PCD) system > CPR5-CKI signalling pathway (3); Multi-process regulation > Programmed Cell Death (PCD) system > regulatory protein (ILP) (2); Multi-process regulation > Programmed Cell Death (PCD) system > regulatory protein (CAD1) (3)

Multi-process regulation > Programmed Cell Death (PCD) system > regulatory protein (LSD/LOL) (3):
- LOL1 (protein LOL1)
- LOC101248737 (uncharacterized LOC101248737)
- LOC101265799 (protein LSD1)

Multi-process regulation > Programmed Cell Death (PCD) system > regulatory protein (NSL1) (1):
LOC101259504

Multi-process regulation > Programmed Cell Death (PCD) system > vacuole-mediated cell death (25):
LOC101260875, Solyc08g065590, Solyc08g065530, Solyc08g065690, Solyc04g082710, Solyc04g081670, Solyc08g065750, LOC101258317, Solyc08g065580, Solyc08g065710, VPE7, Solyc12g094700, VPE3, VPE4, LOC101247964, Solyc08g065740, VPE2, LOC101247995, LOC101249016, MCA2, LOC101268763, VPE1, MCA1, VPE5, Solyc08g065520

Multi-process regulation > Programmed Cell Death (PCD) system > co-regulatory protein (GILP) (1):
- LOC101266147 (GSH-induced LITAF domain protein)

Multi-process regulation > Programmed Cell Death (PCD) system > suppressor (BI-1) (2):
LOC104648907 BI-1

Multi-process regulation > Programmed Cell Death (PCD) system > suppressor (BON) (2):
LOC101264226, LOC101267596

Multi-process regulation > Programmed Cell Death (PCD) system > co-suppressor (BAP) (1):
- Solyc01g091590

Multi-process regulation > Programmed Cell Death (PCD) system > regulatory protein (PDCD5) (1):
LOC101265990

Multi-process regulation > Programmed Cell Death (PCD) system > CPR5-CKI signalling pathway (3):
- Solyc03g071710
- Solyc04g054170
- Solyc11g007860

Multi-process regulation > Programmed Cell Death (PCD) system > regulatory protein (ILP) (2):
LOC101253914, LOC101256960

Multi-process regulation > Programmed Cell Death (PCD) system > regulatory protein (CAD1) (3):
- LOC101249850 (MACPF domain-containing protein CAD1-like)
- LOC101254549 (MACPF domain-containing protein CAD1)
- LOC101256055 (MACPF domain-containing protein CAD1)
